Organism: Zostera marina
Source: MapMan bin assignment (PLAZA 5.0)

Genes assigned to this bin (3):
- Zosma03g21330
- Zosma03g23820
- Zosma05g25500

MapMan bin: Chromatin organisation > histone chaperone activities > CAF1 histone chaperone complex > component CAF1c/MSI
Identifier: 12.2.1.3
Parent bin: Chromatin organisation > histone chaperone activities > CAF1 histone chaperone complex
